Organism: Avicennia marina
Source: MapMan bin assignment (PLAZA 5.0)

Genes assigned to this bin (4):
MSTRG.12795, MSTRG.20938, MSTRG.18022, MSTRG.140

MapMan bin: RNA processing > pre-mRNA splicing > U2-type-intron-specific major spliceosome > U4/U6 small nuclear ribonucleoprotein particle (snRNP) > protein factor (NHP2L1/SNU13)
Identifier: 16.2.1.3.4
Parent bin: RNA processing > pre-mRNA splicing > U2-type-intron-specific major spliceosome > U4/U6 small nuclear ribonucleoprotein particle (snRNP)
